Organism: Gleimia coleocanis DSM 15436. Proteins placed by automatic annotation (unreviewed entries).

Member: coproporphyrin ferrochelatase (EC 4.99.1.9). Genes: hemH (HMPREF0044_0223, C0VYI3)
  Fe-coproporphyrin III + 2 H(+) = coproporphyrin III + Fe(2+) [RHEA:49572]

Pathway: protoheme biosynthesis (porphyrin-containing compound metabolism) in Gleimia coleocanis DSM 15436.
